Pathway: Wnt signaling pathway - Anas platyrhynchos (mallard)
KEGG pathway apla04310
Organism: Anas platyrhynchos (mallard) (Eukaryotes > Animals > Birds > Anseriformes)
Projected from a reference pathway through KEGG orthologs, so not all of it need apply to this organism.
Class: Environmental Information Processing > Signal transduction

Wnt proteins are secreted morphogens that are required for basic developmental processes, such as cell-fate specification, progenitor-cell proliferation and the control of asymmetric cell division, in many different species and organs. There are at least three different Wnt pathways: the canonical pathway, the planar cell polarity (PCP) pathway and the Wnt/Ca2+ pathway. In the canonical Wnt pathway, the major effect of Wnt ligand binding to its receptor is the stabilization of cytoplasmic beta-catenin through inhibition of the bea-catenin degradation complex. Beta-catenin is then free to enter the nucleus and activate Wnt-regulated genes through its interaction with TCF (T-cell factor) family transcription factors and concomitant recruitment of coactivators. Planar cell polarity (PCP) signaling leads to the activation of the small GTPases RHOA (RAS homologue gene-family member A) and RAC1, which activate the stress kinase JNK (Jun N-terminal kinase) and ROCK (RHO-associated coiled-coil-containing protein kinase 1) and leads to remodelling of the cytoskeleton and changes in cell adhesion and motility. WNT-Ca2+ signalling is mediated through G proteins and phospholipases and leads to transient increases in cytoplasmic free calcium that subsequently activate the kinase PKC (protein kinase C) and CAMKII (calcium calmodulin mediated kinase II) and the phosphatase calcineurin.

## Interactions and regulation (reference wiring, genes placed by orthology)
* Key: -> activation, -| inhibition, => induced expression, =| repressed expression, --- binding, -+- dissociation, ..> indirect effect, -/- lost interaction, ... state change.
* RSPO1 group (RSPO1, RSPO2, RSPO3, RSPO4) is linked to LGR4/LGR5/LGR6 (relation type not given)
* RSPO1 group -| RNF43; ZNRF3
* ZNRF3 -| FZD2 group (FZD2, FZD3, FZD4, FZD5, FZD8, FZD6, FZD7, FZD1, FZD10, FZD9)
* FZD2 group ..> DVL1/DVL3
* DVL1/DVL3 -| GSK3B
* DVL1/DVL3 --- CSNK2A1/CSNK2A2
* GSK3B --- 113842553 [FRAT2]
* GSK3B -| CTNNB1 (phosphorylation)
* 113842553 [FRAT2] --- DVL1/DVL3
* CTNNB1 -> TCF7 group (TCF7, TCF7L1, TCF7L2, LEF1)
* TCF7 group => MYC; JUN; CCND1/CCND2/CCND3; PPARD; MMP7
* RNF43 -| FZD2 group
* CER1 -| WNT2B group (WNT2B, WNT2, WNT3, WNT3A, WNT4, WNT5A, WNT5B, WNT6, WNT7A, WNT7B, WNT8B, WNT8A, WNT9A, WNT9B, WNT10A, WNT11, WNT16, WNT1, 101793827 [WNT4], 119717894 [WNT11])
* WNT2B group -> FZD2 group; LRP6/LRP5
* LRP6/LRP5 --- FZD2 group
* NOTUM -| WNT2B group
* SERPINF1 -| LRP6/LRP5
* SFRP1 group (SFRP1, SFRP2, FRZB, SFRP4, SFRP5) -| WNT2B group; FZD2 group
* CXXC4 -| DVL1/DVL3
* PRKACB --- PSEN1
* PRKACB -| GSK3B
* PRKACB phosphorylates CTNNB1
* PSEN1 -> CTNNB1
* CSNK1A1 --- AXIN1/AXIN2; CTNNB1
* AXIN1/AXIN2 --- CSNK1E; DVL1/DVL3; GSK3B; APC2/APC; CTNNB1
* APC2/APC --- CTNNB1; DVL1/DVL3
* LZTS2 -| CTNNB1
* MAP3K7 phosphorylates NLK
* NLK -| TCF7 group (phosphorylation)
* SIRT1 -| CTNNB1
* RUVBL1 --- TCF7 group; CTNNB1
* SMAD4/119713770 [SMAD4] -> TCF7 group
* EP300/CREBBP --- TCF7 group
* WIF1 -| WNT2B group
* DKK1/DKK2 -| LRP6/LRP5
* SOST -| LRP6/LRP5
* BAMBI -> LRP6/LRP5; FZD2 group (binding/association)
* BAMBI -> DVL1/DVL3
* APCDD1/APCDD1L -| WNT2B group; LRP6/LRP5
* NKD1 -> DVL1/DVL3
* NKD1 -| DVL1/DVL3
* DVL1/DVL3 ..> RAC1/RAC2/RAC3
* DVL1/DVL3 --- VANGL1/VANGL2; PRICKLE1/PRICKLE2
* PRICKLE1/PRICKLE2 --- VANGL1/VANGL2
* RAC1/RAC2/RAC3 -> MAPK9/MAPK8/MAPK10
* SENP2 -| DVL1/DVL3
* APC2/APC --- SKP1
* SKP1 --- TBL1XR1
* TBL1XR1 --- APC2/APC
* TBL1XR1 ubiquitinates CTNNB1
* SIAH1 --- CACYBP; CTNNB1
* CACYBP --- SKP1
* BTRC/FBXW11 ubiquitinates CTNNB1
* BTRC/FBXW11 --- SKP1
* SKP1 --- CUL1
* CUL1 --- RBX1
* CTNNBIP1 -| CTNNB1
* SOX17 -| TCF7 group
* CTBP1/CTBP2/101798753 [CTBP] -| TCF7 group
* TLE2 group (TLE2, TLE3, TLE4, TLE1, 101804149 [GRO]) -| TCF7 group
* CTNND2 -| TCF7 group
* RHOA ..> MAPK9/MAPK8/MAPK10
* RHOA -+- DAAM2/DAAM1
* RHOA -> ROCK2
* DAAM2/DAAM1 --- DVL1/DVL3
* WNT11/119717894 [WNT11] -> FZD2 group
* FZD2 group --- GPC4; ROR1/ROR2; RYK/113844965 [RYK]
* INVS --- DVL1/DVL3
* WNT5A/WNT5B -> FZD2 group
* FZD2 group ..> PLCB2/PLCB4/PLCB1
* PLCB2/PLCB4/PLCB1 is linked to CAMK2G/CAMK2D/CAMK2A, PPP3CA group (PPP3CA, PPP3CB, PPP3CC, PPP3R1) and PRKCA/PRKCB via Calcium cation
* PPP3CA group dephosphorylates NFATC1/NFATC2/NFATC3

## Genes
* WNT1 (119715309): proto-oncogene Wnt-1 [K03209]
* WNT2B (101800865): protein Wnt-2b [K00182]
* WNT2 (101799824): protein Wnt-2 isoform X1 [K00182]
* WNT3 (101803262): proto-oncogene Wnt-3 [K00312]
* WNT3A (101800064): LOW QUALITY PROTEIN: protein Wnt-3a [K00312]
* WNT4 (101791711): protein Wnt-4 [K00408]
* 101793827: protein Wnt-4-like [K00408]
* WNT5A (101802371): protein Wnt-5a isoform X1 [K00444]
* WNT5B (101792356): protein Wnt-5b [K00444]
* WNT6 (101803438): protein Wnt-6 isoform X1 [K00445]
* WNT7A (101792761): protein Wnt-7a [K00572]
* WNT7B (101805245): protein Wnt-7b isoform X2 [K00572]
* WNT8B (101796899): protein Wnt-8b [K00714]
* WNT8A (101797449): protein Wnt-8a [K00714]
* WNT9A (101803319): protein Wnt-9a [K01064]
* WNT9B (101804224): protein Wnt-9b [K01064]
* WNT10A (101803237): protein Wnt-10a [K01357]
* WNT11 (101798327): protein Wnt-11 isoform X1 [K01384]
* 119717894: LOW QUALITY PROTEIN: protein Wnt-11b-like [K01384]
* WNT16 (101795639): protein Wnt-16 [K01558]
* CER1 (101798861): cerberus [K01645]
* NOTUM (101794529): palmitoleoyl-protein carboxylesterase NOTUM [K19882; EC 3.1.1.98]
* WIF1 (101791290): wnt inhibitory factor 1 [K01691]
* SOST (101804474): sclerostin [K16834]
* DKK1 (113844048): dickkopf-related protein 1 [K02165]
* DKK2 (101790422): dickkopf-related protein 2 isoform X2 [K02165]
* SERPINF1 (101796701): pigment epithelium-derived factor [K19614]
* SFRP1 (101791559): secreted frizzled-related protein 1 [K02166]
* SFRP2 (101794947): secreted frizzled-related protein 2 [K02176]
* FRZB (101791294): secreted frizzled-related protein 3 [K25481]
* SFRP4 (101799069): secreted frizzled-related protein 4 isoform X3 [K02185]
* SFRP5 (119717332): secreted frizzled-related protein 5 [K02222]
* RSPO1 (101803063): R-spondin-1 [K19471]
* RSPO2 (101796453): R-spondin-2 isoform X1 [K23097]
* RSPO3 (101804305): R-spondin-3 isoform X1 [K23098]
* RSPO4 (110354688): LOW QUALITY PROTEIN: R-spondin-4 [K23099]
* LGR4 (101793537): LOW QUALITY PROTEIN: leucine-rich repeat-containing G-protein coupled receptor 4 [K04309]
* LGR5 (101791864): leucine-rich repeat-containing G-protein coupled receptor 5 isoform X1 [K04308]
* LGR6 (101802024): leucine-rich repeat-containing G-protein coupled receptor 6 [K08399]
* RNF43 (101801841): E3 ubiquitin-protein ligase RNF43 [K15694; EC 2.3.2.27]
* ZNRF3 (119718625): E3 ubiquitin-protein ligase ZNRF3 isoform X1 [K16273; EC 2.3.2.27]
* FZD7 (101800813): LOW QUALITY PROTEIN: frizzled-7 [K02432]
* FZD1 (101797835): LOW QUALITY PROTEIN: frizzled-1 [K02432]
* FZD2 (101792127): frizzled-2 [K02235]
* FZD3 (101804946): frizzled-3 [K02329]
* FZD4 (101804770): frizzled-4 [K02354]
* FZD5 (101800624): frizzled-5 [K02375]
* FZD8 (101792494): LOW QUALITY PROTEIN: frizzled-8 [K02375]
* FZD6 (101799157): LOW QUALITY PROTEIN: frizzled-6 [K02376]
* FZD10 (101793766): frizzled-10 [K02842]
* FZD9 (101799597): frizzled-9 [K02842]
* LRP6 (101790390): low-density lipoprotein receptor-related protein 6 isoform X1 [K03068]
* LRP5 (101790650): low-density lipoprotein receptor-related protein 5 isoform X2 [K03068]
* BAMBI (101792754): BMP and activin membrane-bound inhibitor homolog [K10162]
* APCDD1 (101790064): protein APCDD1 [K25812]
* APCDD1L (101792944): protein APCDD1-like [K25812]
* CSNK1E (101802293): casein kinase I [K08960; EC 2.7.11.1]
* CCDC88C (101791686): protein Daple isoform X1 [K25811]
* DVL1 (101795365): segment polarity protein dishevelled homolog DVL-1 isoform X2 [K02353]
* DVL3 (101803917): segment polarity protein dishevelled homolog DVL-3 isoform X1 [K02353]
* 113842553: GSK-3-binding protein FRAT2-like [K03096]
* CSNK2A1 (101804286): casein kinase II subunit alpha [K03097; EC 2.7.11.1]
* CSNK2A2 (101794550): casein kinase II subunit alpha' isoform X1 [K03097; EC 2.7.11.1]
* NKD1 (101793483): protein naked cuticle homolog 1 isoform X1 [K03213]
* CXXC4 (119712976): CXXC-type zinc finger protein 4 isoform X1 [K03344]
* SENP2 (101796064): sentrin-specific protease 2 [K03345; EC 3.4.22.68]
* GSK3B (101802112): glycogen synthase kinase-3 beta isoform X1 [K03083; EC 2.7.11.26]
* CTNNB1 (101805265): catenin beta-1 [K02105]
* AXIN1 (101800899): axin-1 isoform X1 [K02157]
* AXIN2 (101799849): axin-2 isoform X1 [K04385]
* APC2 (101793979): LOW QUALITY PROTEIN: adenomatous polyposis coli protein 2 [K02085]
* APC (101795988): adenomatous polyposis coli protein isoform X2 [K02085]
* CSNK1A1 (101803090): casein kinase I isoform X1 [K08957; EC 2.7.11.1]
* TCF7 (101803610): transcription factor 7 isoform X1 [K02620]
* TCF7L1 (101801135): transcription factor 7-like 1 isoform X1 [K04490]
* TCF7L2 (101790790): transcription factor 7-like 2 isoform X3 [K04491]
* LEF1 (101792052): lymphoid enhancer-binding factor 1 isoform X1 [K04492]
* LZTS2 (113843998): LOW QUALITY PROTEIN: leucine zipper putative tumor suppressor 2 [K26471]
* CTNNBIP1 (101802607): beta-catenin-interacting protein 1 [K04493]
* CBY1 (101800685): protein chibby homolog 1 isoform X1 [K23402]
* MCC (101802258): colorectal mutant cancer protein isoform X1 [K26734]
* SIRT1 (101799275): NAD-dependent protein deacetylase sirtuin-1 [K11411; EC 2.3.1.286]
* SOX17 (113842861): transcription factor SOX-17 [K04495]
* CTBP1 (101805260): C-terminal-binding protein 1 isoform X6 [K04496; EC 1.1.1.428]
* CTBP2 (101793303): C-terminal-binding protein 2 isoform X1 [K04496; EC 1.1.1.428]
* 101798753: C-terminal-binding protein 2 isoform X1 [K04496; EC 1.1.1.428]
* TLE2 (101804326): transducin-like enhancer protein 2 isoform X2 [K04497]
* TLE3 (101802957): transducin-like enhancer protein 3 isoform X1 [K04497]
* TLE4 (113840125): transducin-like enhancer protein 4 isoform X1 [K04497]
* TLE1 (101801917): transducin-like enhancer protein 1 isoform X1 [K04497]
* 101804149: transducin-like enhancer protein 1 isoform X1 [K04497]
* CTNND2 (101794995): catenin delta-2 isoform X1 [K23491]
* EP300 (101796241): histone acetyltransferase p300 [K04498; EC 2.3.1.48]
* CREBBP (101800809): LOW QUALITY PROTEIN: CREB-binding protein [K04498; EC 2.3.1.48]
* RUVBL1 (101789515): ruvB-like 1 [K04499; EC 5.6.2.4]
* SMAD4 (101805274): mothers against decapentaplegic homolog 4 [K04501]
* 119713770: mothers against decapentaplegic homolog 4-like isoform X1 [K04501]
* SMAD3 (101801230): mothers against decapentaplegic homolog 3 isoform X2 [K23605]
* MAP3K7 (101800996): LOW QUALITY PROTEIN: mitogen-activated protein kinase kinase kinase 7 [K04427; EC 2.7.11.25]
* NLK (101804891): serine/threonine-protein kinase NLK isoform X1 [K04468; EC 2.7.11.24]
* MYC (101803370): myc proto-oncogene protein [K04377]
* JUN (101796626): transcription factor AP-1 [K04448]
* CCND1 (101800639): G1/S-specific cyclin-D1 isoform X2 [K04503]
* CCND2 (101802600): G1/S-specific cyclin-D2 [K10151]
* CCND3 (101790685): G1/S-specific cyclin-D3 [K10152]
* CCN4 (101791146): CCN family member 4 isoform X2 [K22471]
* PPARD (101803919): peroxisome proliferator-activated receptor delta isoform X1 [K04504]
* MMP7 (101793749): matrilysin [K01397; EC 3.4.24.23]
* PSEN1 (101804384): presenilin-1 isoform X2 [K04505; EC 3.4.23.-]
* PRKACB (101791856): cAMP-dependent protein kinase catalytic subunit beta isoform X3 [K04345; EC 2.7.11.11]
* SIAH1 (101794815): E3 ubiquitin-protein ligase SIAH1 isoform X1 [K04506; EC 2.3.2.27]
* CACYBP (101799553): calcyclin-binding protein [K04507]
* SKP1 (101803413): LOW QUALITY PROTEIN: S-phase kinase-associated protein 1 [K03094]
* TBL1XR1 (101797919): F-box-like/WD repeat-containing protein TBL1XR1 isoform X1 [K04508]
* BTRC (101795851): F-box/WD repeat-containing protein 1A isoform X12 [K03362]
* FBXW11 (101796951): F-box/WD repeat-containing protein 11 isoform X1 [K03362]
* CUL1 (101793264): cullin-1 [K03347]
* RBX1 (101796040): LOW QUALITY PROTEIN: E3 ubiquitin-protein ligase RBX1 [K03868; EC 2.3.2.32]
* GPC4 (101791075): LOW QUALITY PROTEIN: glypican-4 [K08110]
* ROR1 (101790098): inactive tyrosine-protein kinase transmembrane receptor ROR1 isoform X2 [K05122; EC 2.7.10.1]
* ROR2 (101791939): tyrosine-protein kinase transmembrane receptor ROR2 [K05123; EC 2.7.10.1]
* RYK (101799326): tyrosine-protein kinase RYK isoform X1 [K05128; EC 2.7.10.1]
* 113844965: LOW QUALITY PROTEIN: tyrosine-protein kinase RYK-like [K05128; EC 2.7.10.1]
* VANGL1 (101793651): vang-like protein 1 isoform X2 [K04510]
* VANGL2 (119713781): vang-like protein 2 [K04510]
* PRICKLE1 (101800816): LOW QUALITY PROTEIN: prickle-like protein 1 [K04511]
* PRICKLE2 (101794435): prickle-like protein 2 isoform X3 [K04511]
* INVS (101795550): inversin isoform X2 [K19626]
* DAAM2 (101796496): disheveled-associated activator of morphogenesis 2 isoform X1 [K04512]
* DAAM1 (101790442): disheveled-associated activator of morphogenesis 1 isoform X1 [K04512]
* RHOA (101797910): transforming protein RhoA [K04513]
* ROCK2 (101792620): rho-associated protein kinase 2 isoform X1 [K17388; EC 2.7.11.39]
* RAC1 (101801980): ras-related C3 botulinum toxin substrate 1 isoform X3 [K04392]
* RAC2 (101790794): ras-related C3 botulinum toxin substrate 2 [K07860]
* RAC3 (101794915): ras-related C3 botulinum toxin substrate 3 isoform X1 [K07861]
* MAPK9 (101799011): mitogen-activated protein kinase 9 isoform X5 [K04440; EC 2.7.11.24]
* MAPK8 (101793594): mitogen-activated protein kinase 8 isoform X1 [K04440; EC 2.7.11.24]
* MAPK10 (106014314): mitogen-activated protein kinase 10 isoform X1 [K04440; EC 2.7.11.24]
* PLCB2 (101804447): 1-phosphatidylinositol 4,5-bisphosphate phosphodiesterase beta-2 isoform X1 [K05858; EC 3.1.4.11]
* PLCB4 (101805172): 1-phosphatidylinositol 4,5-bisphosphate phosphodiesterase beta-4 isoform X2 [K05858; EC 3.1.4.11]
* PLCB1 (101790966): 1-phosphatidylinositol 4,5-bisphosphate phosphodiesterase beta-1 isoform X1 [K05858; EC 3.1.4.11]
* CAMK2G (101804017): calcium/calmodulin-dependent protein kinase type II subunit gamma isoform X1 [K04515; EC 2.7.11.17]
* CAMK2D (101801648): calcium/calmodulin-dependent protein kinase type II subunit delta isoform X1 [K04515; EC 2.7.11.17]
* CAMK2A (101802786): LOW QUALITY PROTEIN: calcium/calmodulin-dependent protein kinase type II subunit alpha [K04515; EC 2.7.11.17]
* PPP3CA (101792272): serine/threonine-protein phosphatase 2B catalytic subunit alpha isoform isoform X1 [K04348; EC 3.1.3.16]
* PPP3CB (101800684): serine/threonine-protein phosphatase 2B catalytic subunit beta isoform isoform X2 [K04348; EC 3.1.3.16]
* PPP3CC (101794308): serine/threonine-protein phosphatase 2B catalytic subunit gamma isoform isoform X1 [K04348; EC 3.1.3.16]
* PPP3R1 (101791746): calcineurin subunit B type 1 isoform X2 [K06268]
* PRKCA (101802546): protein kinase C alpha type isoform X3 [K02677; EC 2.7.11.13]
* PRKCB (101799551): protein kinase C beta type isoform X1 [K19662; EC 2.7.11.13]
* NFATC1 (101793899): nuclear factor of activated T-cells, cytoplasmic 1 isoform X4 [K04446]
* NFATC2 (101798786): LOW QUALITY PROTEIN: nuclear factor of activated T-cells, cytoplasmic 2 [K17332]
* NFATC3 (101802637): nuclear factor of activated T-cells, cytoplasmic 3 isoform X1 [K17333]

## Compounds on the reference map, across all species
Calcium cation

## Related pathways
* MAPK signaling pathway; Cell cycle; p53 signaling pathway; Ubiquitin mediated proteolysis; TGF-beta signaling pathway; Focal adhesion; Adherens junction
